Polypeptide chain elongation in Candidatus Symbiobacter mobilis CR

Class: Protein biosynthesis. Proteins placed by automatic annotation (unreviewed entries).

Other members. Genes: efp (Cenrod_1496, U5N854)
